Galactose metabolism in Dichanthelium oligosanthes

Class: Carbohydrate metabolism. Proteins placed by automatic annotation (unreviewed entries).

Member: UDP-glucose 4-epimerase (EC 5.1.3.2). Genes: BAE44_0019202 (A0A1E5V3P7), BAE44_0017154 (A0A1E5V9M0), BAE44_0008990 (A0A1E5VXZ4)
  UDP-alpha-D-glucose = UDP-alpha-D-galactose [RHEA:22168]
